Glycerol degradation via glycerol kinase pathway in Microbacterium laevaniformans

Class: Polyol metabolism. Proteins placed by automatic annotation (unreviewed entries).

Sub-pathway: sn-glycerol 3-phosphate from glycerol
Step 1 of 1: glycerol kinase (EC 2.7.1.30). Genes: glpK (Mlaev_02841, A0A150H6I1)
  glycerol + ATP = sn-glycerol 3-phosphate + ADP + H(+) [RHEA:21644]
